One subsystem of EMBL GEMs Desulfotomaculum nigrificans CO 1 SRB, a genome-scale metabolic model of Desulfotomaculum nigrificans CO 1 SRB: 4 reactions and 9 genes.
The model file names no subsystems; reactions are grouped by the subsystem or pathway that their identifiers have in BiGG, VMH, KEGG or MetaCyc, so a group may be only a fragment of its pathway.

1. Aconitase, EC 4.2.1.3
   Citrate <-> Isocitrate  (cytosol)
   Genes: WP_003543243.1 and WP_013810343.1

2. Fumarase, EC 4.2.1.2
   Fumarate + H2O <-> L-Malate  (cytosol)
   Genes: WP_003540851.1 and WP_013810156.1

3. Malate dehydrogenase, EC 1.1.1.37
   L-Malate + NAD+ <-> H+ + NADH + Oxaloacetate  (cytosol)
   Genes: WP_003540870.1 or WP_013809678.1 or WP_013809811.1

4. Succinyl-CoA synthetase (ADP-forming), EC 6.2.1.5
   ATP + CoA + Succinate <-> ADP + Phosphate + Succinyl-CoA  (cytosol)
   Genes: WP_013810120.1 and WP_013810121.1

Subsystem: Citric Acid Cycle